Pathway: O-Antigen nucleotide sugar biosynthesis - Borrelia garinii subsp. bavariensis
KEGG pathway bga00541
Organism: Borrelia garinii subsp. bavariensis (Prokaryotes > Bacteria > Spirochaetota > Borreliella)
Genes are placed on KEGG's reference pathway by orthology. The organism may not use every step.
Class: Metabolism > Glycan biosynthesis and metabolism

Reactions
D-Glucose 1-phosphate <=> UDP-glucose. UTP + D-Glucose 1-phosphate <=> Diphosphate + UDP-glucose (R00289, EC 2.7.7.9). Catalysed by UTP--glucose-1-phosphate uridylyltransferase: gtaB (BG0209), BG0003.

Other genes on the map
BG0452: nucleotide sugar epimerase [K08679; EC 5.1.3.6]
manA (BG0409): mannose-6-phosphate isomerase [K01809; EC 5.3.1.8]
cpsG (BG0860): phosphomannomutase [K01840; EC 5.4.2.8]
